366616.6 (emmamglass/ProbioticsAndWomensHealth): Sulfur metabolism
Organism: Haematobacter missouriensis
8 reactions and 16 genes.
The model file names no subsystems; reactions are grouped by the subsystem or pathway that their identifiers have in BiGG, VMH, KEGG or MetaCyc, so a group may be only a fragment of its pathway.
The model names genes by KEGG entries, such as hml:HmaOT1_04430. These are probably homologs, not this organism's own genes.

reaction | equation | compartment | EC | gene rule | PMID
rxn01416_c: thiosulfate:cyanide sulfurtranserase | HCN + H2S2O3 <-> Thiocyanate + H+ + Sulfite | cytosol | 2.8.1.1 | hml:HmaOT1_04430 or avi:Avi_1877 or hml:HmaOT1_18230 | -
rxn32966_c: Sulfite oxidase | Sulfite + H2O + O2 -> Sulfate + H2O2 + H+ | cytosol | 1.8.3.1 | strf:ASR50_02595 or pter:C2L65_44215 | -
rxn07204_c: alkanesulfonate, reduced-FMN:oxygen oxidoreductase | Alkanesulfonate + O2 + FMNH2 <-> H2O + FMN + Sulfite + RCHO | cytosol | 1.14.14.5 | hml:HmaOT1_14415 or bra:BRADO4512 or pam:PANA_1376 or ava:Ava_2443 or hml:HmaOT1_16200 | -
rxn33736_c: Phosphoadenylyl-Sulfate Reductase (Thioredoxin) | 3-phosphoadenylylsulfate + trdrd <-> Adenosine 3-5-bisphosphate + H+ + Sulfite + trdox | cytosol | 1.8.4.8 | hml:HmaOT1_02155 or salo:EF888_16490 | -
rxn16343_c: dimethyl sulfide:menaquinone oxidoreductase | Methyl sulfide + H2O + mql7 <-> DMSO + Menaquinol | cytosol | 1.8.5.3 | vfi:VF_A0082 | -
rxn33222_c: 3'-Phospho-5'-Adenylyl Sulfate 3'-Phosphohydrolase | H2O + 3-phosphoadenylylsulfate -> Phosphate + APS | cytosol | 3.1.3.7 | asoc:CB4_01890 or hml:HmaOT1_03200 | -
rxn04961_c: thiosulfate:6-decylubiquinone oxidoreductase | Decylubiquinone + 2 H2S2O3 <-> Decylubiquinol + Tetrathionate | cytosol | 1.8.5.2 | cbae:COR50_07205 | -
rxn00949_c: L-Homocysteine Hydrogen-Sulfide-Lyase (Deaminating; 2-Oxobutanoate-Forming) | H2O + Homocysteine -> NH3 + H+ + 2-Oxobutyrate + H2S | cytosol | 4.4.1.2 | - | -